# Aminobenzoate degradation - Ectopseudomonas chengduensis
KEGG pathway pche00627
Organism: Ectopseudomonas chengduensis (Prokaryotes > Bacteria > other Gammaproteobacteria > Ectopseudomonas)
The steps and any description are KEGG's general ones. This genome's genes are matched to them by orthology.
Class: Metabolism > Xenobiotics biodegradation and metabolism

Reactions:
Phenol => 4-Hydroxybenzoate. 4-Hydroxybenzoate <=> Phenol + CO2 (R01238, EC 4.1.1.61). Catalysed by flavin prenyltransferase: ubiX (QYM18_03755).
Thiobenzamide => Thiobenzamide S-oxide. Thiobenzamide + Oxygen + NADPH + H+ <=> Thiobenzamide S-oxide + NADP+ + H2O (R07836, EC 1.14.13.-). Catalysed by monooxygenase: QYM18_09630.
Thiobenzamide S-oxide => Thiobenzamide S,S-dioxide. Thiobenzamide S-oxide + NADPH + H+ + Oxygen <=> Thiobenzamide S,S-dioxide + NADP+ + H2O (R07837, EC 1.14.13.-). Catalysed by monooxygenase: QYM18_09630.
Benzamide => Benzoate. Benzamide + H2O <=> Benzoate + Ammonia (R05590, EC 3.5.1.4). Catalysed by amidase: QYM18_11795, QYM18_16125.
